One subsystem of EMBL GEMs Giesbergeria anulus ATCC 35958, a genome-scale metabolic model of Giesbergeria anulus ATCC 35958: 3 reactions and 1 gene.
The model file names no subsystems; reactions are grouped by the subsystem or pathway that their identifiers have in BiGG, VMH, KEGG or MetaCyc, so a group may be only a fragment of its pathway.

1. Aldehyde dehydrogenase  aminoacetaldehyde  NAD
   H2O + Nicotinamide adenine dinucleotide + Aminoacetaldehyde -> Glycine + H+ + Nicotinamide adenine dinucleotide - reduced  (cytosol)

2. Glyoxalate carboligase, EC 4.1.1.47
   2 Glyoxylate + H+ -> CO2 + 2 Hydroxy 3 oxopropanoate  (cytosol)

3. 2 hydroxy 3 oxopropionate reductase  NAD, EC 1.1.1, 1.1.1.60
   (R)-Glycerate + Nicotinamide adenine dinucleotide <-> H+ + Nicotinamide adenine dinucleotide - reduced + 2 Hydroxy 3 oxopropanoate  (cytosol)
   Genes: WP_091455146.1

Subsystem: Carbohydrates and related molecules